# One carbon pool by folate - Mycolicibacterium brumae
KEGG pathway mbrm00670
Organism: Mycolicibacterium brumae (Prokaryotes > Bacteria > Actinomycetota > Mycolicibacterium)
Projected from a reference pathway through KEGG orthologs, so not all of it need apply to this organism.
Only part of this genome's gene assignments is listed here.
Class: Metabolism > Metabolism of cofactors and vitamins

## Methionine degradation (module M00035, complete in this genome)
Step 1: L-Methionine => S-Adenosyl-L-methionine. Orthophosphate + Diphosphate + S-Adenosyl-L-methionine <=> ATP + L-Methionine + H2O (R00177, EC 2.5.1.6). Catalysed by S-adenosylmethionine synthetase: metK (L2Z93_002191).
Step 2: S-Adenosyl-L-methionine => S-Adenosyl-L-homocysteine. S-Adenosyl-L-methionine + DNA cytosine <=> S-Adenosyl-L-homocysteine + 5-Methylcytosine in DNA (R04858, EC 2.1.1.37). Catalysed by DNA (cytosine-5)-methyltransferase 1: L2Z93_002831.
Step 3: S-Adenosyl-L-homocysteine => L-Homocysteine. S-Adenosyl-L-homocysteine + H2O <=> Adenosine + L-Homocysteine (R00192, EC 3.13.2.1). Catalysed by adenosylhomocysteinase: ahcY (L2Z93_002992).
Step 4: L-Serine + L-Homocysteine => L-Cystathionine. L-Serine + L-Homocysteine <=> L-Cystathionine + H2O (R01290, EC 4.2.1.22). Catalysed by cystathionine beta-synthase: L2Z93_000787.

## Further reactions
- L-Cystathionine => L-Cysteine. L-Cystathionine + H2O <=> L-Cysteine + Ammonia + 2-Oxobutanoate (R01001, EC 4.4.1.1). Catalysed by cystathionine gamma-lyase: L2Z93_001102.
- 5-Methyltetrahydrofolate <=> Tetrahydrofolate. 5-Methyltetrahydrofolate + L-Homocysteine <=> Tetrahydrofolate + L-Methionine (R00946, EC 2.1.1.13). Catalysed by 5-methyltetrahydrofolate--homocysteine methyltransferase: metH (L2Z93_001539).
- Tetrahydrofolate <=> 5,10-Methylenetetrahydrofolate. [Protein]-S8-aminomethyldihydrolipoyllysine + Tetrahydrofolate <=> Dihydrolipoylprotein + 5,10-Methylenetetrahydrofolate + Ammonia (R04125, EC 2.1.2.10). Catalysed by glycine cleavage system T protein (aminomethyltransferase): gcvT (L2Z93_001390).
- 5,10-Methylenetetrahydrofolate <=> Tetrahydrofolate. 5,10-Methylenetetrahydrofolate + dUMP + NADPH + H+ <=> Tetrahydrofolate + dTMP + NADP+ (R06613, EC 2.1.1.148). Catalysed by thymidylate synthase (FAD): thyX (L2Z93_002379).
- 5,10-Methenyltetrahydrofolate => Folinic acid. Folinic acid <=> 5,10-Methenyltetrahydrofolate + H2O (R02300, EC 2.1.2.10). Catalysed by glycine cleavage system T protein (aminomethyltransferase): gcvT.
- 5,10-Methenyltetrahydrofolate => Tetrahydrofolate. 5'-Phosphoribosylglycinamide + 5,10-Methenyltetrahydrofolate + H2O <=> 5'-Phosphoribosyl-N-formylglycinamide + Tetrahydrofolate (R04326, EC 2.1.2.2). Catalysed by phosphoribosylglycinamide formyltransferase 1: purN (L2Z93_000673).
- 10-Formyltetrahydrofolate => Tetrahydrofolate. 10-Formyltetrahydrofolate + H2O <=> Formate + Tetrahydrofolate (R00944, EC 3.5.1.10). Catalysed by formyltetrahydrofolate deformylase: purU (L2Z93_002687).
- 10-Formyltetrahydrofolate <=> Tetrahydrofolate. 10-Formyltetrahydrofolate + 5'-Phosphoribosylglycinamide <=> Tetrahydrofolate + 5'-Phosphoribosyl-N-formylglycinamide (R04325, EC 2.1.2.2). Catalysed by phosphoribosylglycinamide formyltransferase 1: purN.
- 10-Formyltetrahydrofolate <=> Tetrahydrofolate. 10-Formyltetrahydrofolate + 1-(5'-Phosphoribosyl)-5-amino-4-imidazolecarboxamide <=> Tetrahydrofolate + 1-(5'-Phosphoribosyl)-5-formamido-4-imidazolecarboxamide (R04560, EC 2.1.2.3). Catalysed by phosphoribosylaminoimidazolecarboxamide formyltransferase / IMP cyclohydrolase: purH (L2Z93_000674).

## Other genes on the map
- gcvP (L2Z93_001682): glycine cleavage system P protein (glycine dehydrogenase) [K00281; EC 1.4.4.2]
- lpdA (L2Z93_003413): dihydrolipoyl dehydrogenase [K00382; EC 1.8.1.4]
- gcvH (L2Z93_001677): glycine cleavage system H protein [K02437]

## Modules complete in this genome
- Methionine degradation (M00035)
- Cysteine biosynthesis, homocysteine + serine => cysteine (M00338)
- Glycine cleavage system (M00621)
